GMP biosynthesis in Irena cyanogastra

Class: Purine metabolism. Proteins placed by automatic annotation (unreviewed entries).

Sub-pathway: GMP from XMP (L-Gln route)
Step 1 of 1: GMP synthase (glutamine-hydrolyzing) (EC 6.3.5.2). Genes: Gmps (IRECYA_R14606, A0A7K9R614)
  XMP + L-glutamine + ATP + H2O = GMP + L-glutamate + AMP + diphosphate + 2 H(+) [RHEA:11680]
